PpGpp biosynthesis in Lentilactobacillus kisonensis DSM 19906 = JCM 15041

Class: Purine metabolism. Proteins placed by automatic annotation (unreviewed entries).

Sub-pathway: ppGpp from GTP
Step 1 of 2: GTP diphosphokinase (EC 2.7.6.5). Genes: FC98_GL000055 (A0A0R1P083)
  GTP + ATP = guanosine 3'-diphosphate 5'-triphosphate + AMP [RHEA:22088]

Not placed at a step:
Other members. Genes: FC98_GL001510 (A0A0R1NIV0), FC98_GL001636 (A0A0R1NX10)
